Sulfate assimilation in Cariama cristata

Class: Sulfur metabolism. Proteins placed by automatic annotation (unreviewed entries).

Other members. Genes: N322_12255 (A0A091LZR7), N322_01655 (A0A091M8L5)
